Organism: Syntrophotalea acetylenica. Proteins placed by automatic annotation (unreviewed entries).

Other members. Genes: A7E75_07855 (A0A1L3GG68)

Pathway: hopanoid biosynthesis (secondary metabolite biosynthesis) in Syntrophotalea acetylenica.
